L-lysine degradation via saccharopine pathway in Sinorhizobium alkalisoli

Class: Amino-acid degradation. Proteins placed by automatic annotation (unreviewed entries).

Sub-pathway: glutaryl-CoA from L-lysine
Step 6 of 6: dihydrolipoyllysine-residue succinyltransferase (EC 2.3.1.61). Genes: A8M32_12335 (A0A1E3VB77)
  N(6)-[(R)-dihydrolipoyl]-L-lysyl-[protein] + succinyl-CoA = N(6)-[(R)-S(8)-succinyldihydrolipoyl]-L-lysyl-[protein] + CoA [RHEA:15213]
